Peptidoglycan biosynthesis in Noviherbaspirillum galbum

Class: Cell wall biogenesis. Proteins placed by automatic annotation (unreviewed entries).

Member: D-alanine--D-alanine ligase (EC 6.3.2.4). Genes: ddl (G3574_25845, A0A6B3SUX4)
  2 D-alanine + ATP = D-alanyl-D-alanine + ADP + phosphate + H(+) [RHEA:11224]
Member: UDP-N-acetylmuramate dehydrogenase (EC 1.3.1.98). Genes: murB (G3574_13160, A0A6B3SMT8)
  UDP-N-acetyl-alpha-D-muramate + NADP(+) = UDP-N-acetyl-3-O-(1-carboxyvinyl)-alpha-D-glucosamine + NADPH + H(+) [RHEA:12248]
Member: glutamate racemase (EC 5.1.1.3). Genes: murI (G3574_04485, A0A6B3SI69)
  L-glutamate = D-glutamate [RHEA:12813]
Member: UDP-N-acetylmuramoyl-L-alanine--D-glutamate ligase (EC 6.3.2.9). Genes: murD (G3574_25825, A0A6B3SUP0)
  UDP-N-acetyl-alpha-D-muramoyl-L-alanine + D-glutamate + ATP = UDP-N-acetyl-alpha-D-muramoyl-L-alanyl-D-glutamate + ADP + phosphate + H(+) [RHEA:16429]
Member: UDP-N-acetylglucosamine 1-carboxyvinyltransferase (EC 2.5.1.7). Genes: murA (G3574_09425, A0A6B3SLD6)
  phosphoenolpyruvate + UDP-N-acetyl-alpha-D-glucosamine = UDP-N-acetyl-3-O-(1-carboxyvinyl)-alpha-D-glucosamine + phosphate [RHEA:18681]
Member: UDP-N-acetylmuramate--L-alanine ligase (EC 6.3.2.8). Genes: murC (G3574_25840, A0A6B3SYK8)
  UDP-N-acetyl-alpha-D-muramate + L-alanine + ATP = UDP-N-acetyl-alpha-D-muramoyl-L-alanine + ADP + phosphate + H(+) [RHEA:23372]
Member: UDP-N-acetylmuramoyl-L-alanyl-D-glutamate--2,6-diaminopimelate ligase (EC 6.3.2.13). Genes: murE (G3574_25810, A0A6B3SU38)
  UDP-N-acetyl-alpha-D-muramoyl-L-alanyl-D-glutamate + meso-2,6-diaminopimelate + ATP = UDP-N-acetyl-alpha-D-muramoyl-L-alanyl-gamma-D-glutamyl-meso-2,6-diaminopimelate + ADP + phosphate + H(+) [RHEA:23676]
Member: peptidoglycan glycosyltransferase (EC 2.4.99.28). Genes: G3574_05525 (A0A6B3SIM9), G3574_10285 (A0A6B3SLW3), pbpC (G3574_06220, A0A6B3SPM2), rodA (G3574_22550, A0A6B3SSE2), mtgA (G3574_25510, A0A6B3SUH7), ftsW (G3574_25830, A0A6B3SV68), G3574_20955 (A0A6B3SVY1)
  [GlcNAc-(1->4)-Mur2Ac(oyl-L-Ala-gamma-D-Glu-L-Lys-D-Ala-D-Ala)](n)-di-trans,octa-cis-undecaprenyl diphosphate + beta-D-GlcNAc-(1->4)-Mur2Ac(oyl-L-Ala-gamma-D-Glu-L-Lys-D-Ala-D-Ala)-di-trans,octa-cis-undecaprenyl diphosphate = [GlcNAc-(1->4)-Mur2Ac(oyl-L-Ala-gamma-D-Glu-L-Lys-D-Ala-D-Ala)](n+1)-di-trans,octa-cis-undecaprenyl diphosphate + di-trans,octa-cis-undecaprenyl diphosphate + H(+) [RHEA:23708]
Member: UDP-N-acetylmuramoyl-tripeptide--D-alanyl-D-alanine ligase (EC 6.3.2.10). Genes: murF (G3574_25815, A0A6B3SVI5)
  D-alanyl-D-alanine + UDP-N-acetyl-alpha-D-muramoyl-L-alanyl-gamma-D-glutamyl-meso-2,6-diaminopimelate + ATP = UDP-N-acetyl-alpha-D-muramoyl-L-alanyl-gamma-D-glutamyl-meso-2,6-diaminopimeloyl-D-alanyl-D-alanine + ADP + phosphate + H(+) [RHEA:28374]
Member: phospho-N-acetylmuramoyl-pentapeptide-transferase (EC 2.7.8.13). Genes: mraY (G3574_25820, A0A6B3SZA5)
  UDP-N-acetyl-alpha-D-muramoyl-L-alanyl-gamma-D-glutamyl-meso-2,6-diaminopimeloyl-D-alanyl-D-alanine + di-trans,octa-cis-undecaprenyl phosphate = di-trans,octa-cis-undecaprenyl diphospho-N-acetyl-alpha-D-muramoyl-L-alanyl-D-glutamyl-meso-2,6-diaminopimeloyl-D-alanyl-D-alanine + UMP [RHEA:28386]
Member: undecaprenyldiphospho-muramoylpentapeptide beta-N-acetylglucosaminyltransferase (EC 2.4.1.227). Genes: murG (G3574_25835, A0A6B3SXZ8)
  di-trans,octa-cis-undecaprenyl diphospho-N-acetyl-alpha-D-muramoyl-L-alanyl-D-glutamyl-meso-2,6-diaminopimeloyl-D-alanyl-D-alanine + UDP-N-acetyl-alpha-D-glucosamine = di-trans,octa-cis-undecaprenyl diphospho-[N-acetyl-alpha-D-glucosaminyl-(1->4)]-N-acetyl-alpha-D-muramoyl-L-alanyl-D-glutamyl-meso-2,6-diaminopimeloyl-D-alanyl-D-alanine + UDP + H(+) [RHEA:31227]
Other members. Genes: G3574_04195 (A0A6B3SHC2), murJ (G3574_04945, A0A6B3SNZ1), G3574_09900 (A0A6B3SSH1), mrdA (G3574_22545, A0A6B3SZA9), ftsI (G3574_25805, A0A6B3SZS5)
